One subsystem of Gut microbiome atlas model msp_1843, a genome-scale metabolic model of unclassified Bacteroides (metagenomic species pangenome msp_1843): 3 reactions.
The model file names no subsystems; reactions are grouped by the subsystem or pathway that their identifiers have in BiGG, VMH, KEGG or MetaCyc, so a group may be only a fragment of its pathway.

1. alcophosphamide:NAD+ oxidoreductase, EC 1.1.1.1
   NADH + H+ + Aldophosphamide ⇌ NAD + Alcophosphamide  (cytosol)

2. 2-phenyl-1,3-propanediol monocarbamate:NAD+ oxidoreductase, EC 1.1.1.1
   NADH + H+ + 3-Carbamoyl-2-phenylpropionaldehyde → NAD + 2-Phenyl-1,3-propanediol monocarbamate  (cytosol)

3. 4-hydroxy-5-phenyltetrahydro-1,3-oxazin-2-one:NAD+ oxidoreductase, EC 1.1.1.1
   NADH + H+ + 5-Phenyl-1,3-oxazinane-2,4-dione → NAD + 4-Hydroxy-5-phenyltetrahydro-1,3-oxazin-2-one  (cytosol)

Subsystem: Drug metabolism - cytochrome P450